L-arabinose degradation via L-ribulose in Flavihumibacter petaseus NBRC 106054

Class: Carbohydrate degradation. Proteins placed by automatic annotation (unreviewed entries).

Sub-pathway: D-xylulose 5-phosphate from L-arabinose (bacterial route)
Step 1 of 3: L-arabinose isomerase (EC 5.3.1.4). Genes: araA (FPE01S_01_14720, A0A0E9MXM2)
  beta-L-arabinopyranose = L-ribulose [RHEA:14821]
